# Glycine, serine and threonine metabolism - Flavobacterium columnare
KEGG pathway fco00260
Organism: Flavobacterium columnare (Prokaryotes > Bacteria > Bacteroidota > Flavobacterium)
Genes are placed on KEGG's reference pathway by orthology. The organism may not use every step.
Class: Metabolism > Amino acid metabolism

Serine is derived from 3-phospho-D-glycerate, an intermediate of glycolysis, and glycine is derived from serine. Threonine is an essential amino acid, which animals cannot synthesize. In bacteria and plants, threonine is derived from aspartate.

## Glycine cleavage system (module M00621, complete in this genome)
Step 1: Glycine + Lipoylprotein <=> [Protein]-S8-aminomethyldihydrolipoyllysine + CO2 (R03425, EC 1.4.4.2). Catalysed by glycine cleavage system P protein (glycine dehydrogenase): FCOL_11390.
Step 2: [Protein]-S8-aminomethyldihydrolipoyllysine + Tetrahydrofolate <=> Dihydrolipoylprotein + 5,10-Methylenetetrahydrofolate + Ammonia (R04125, EC 2.1.2.10). Catalysed by glycine cleavage system T protein (aminomethyltransferase): gcvT (FCOL_00780).
Step 3: Dihydrolipoylprotein => Lipoylprotein. Dihydrolipoylprotein + NAD+ <=> Lipoylprotein + NADH + H+ (R03815, EC 1.8.1.4). Catalysed by dihydrolipoyl dehydrogenase: FCOL_00910, FCOL_01135.
Step 4: From the substrate of step 2: Glycine + Tetrahydrofolate => Ammonia + 5,10-Methylenetetrahydrofolate. Glycine + Tetrahydrofolate + NAD+ <=> 5,10-Methylenetetrahydrofolate + Ammonia + CO2 + NADH + H+ (R01221, EC 1.4.1.27). Catalysed by glycine cleavage system P protein (glycine dehydrogenase): FCOL_11390; dihydrolipoyl dehydrogenase: FCOL_00910, FCOL_01135; glycine cleavage system T protein (aminomethyltransferase): gcvT; glycine cleavage system H protein: FCOL_10335.

## Cysteine biosynthesis, homocysteine + serine => cysteine (module M00338, complete in this genome)
Step 1: L-Serine + L-Homocysteine => L-Cystathionine. L-Serine + L-Homocysteine <=> L-Cystathionine + H2O (R01290, EC 4.2.1.22). Catalysed by cystathionine beta-synthase: FCOL_00990, FCOL_10485.
Step 2: L-Cystathionine <=> L-Cysteine. L-Cystathionine + H2O <=> L-Cysteine + Ammonia + 2-Oxobutanoate (R01001, EC 4.4.1.1). Catalysed by cystathionine gamma-lyase: FCOL_13125.

## Threonine biosynthesis, aspartate => homoserine => threonine (module M00018, partly present)
Step 1: L-Aspartate => 4-Phospho-L-aspartate. ATP + L-Aspartate <=> ADP + 4-Phospho-L-aspartate (R00480, EC 2.7.2.4). Catalysed by aspartate kinase: FCOL_04335; bifunctional aspartokinase / homoserine dehydrogenase 1: FCOL_03970.
Step 2: 4-Phospho-L-aspartate => L-Aspartate 4-semialdehyde. L-Aspartate 4-semialdehyde + Orthophosphate + NADP+ <=> 4-Phospho-L-aspartate + NADPH + H+ (R02291, EC 1.2.1.11). Catalysed by aspartate-semialdehyde dehydrogenase: FCOL_01265.
Step 3: L-Aspartate 4-semialdehyde <=> L-Homoserine. L-Homoserine + NAD+ <=> L-Aspartate 4-semialdehyde + NADH + H+ (R01773, EC 1.1.1.3). Catalysed by bifunctional aspartokinase / homoserine dehydrogenase 1: FCOL_03970. Alternatively: L-Homoserine + NADP+ <=> L-Aspartate 4-semialdehyde + NADPH + H+ (R01775, EC 1.1.1.3). Catalysed by bifunctional aspartokinase / homoserine dehydrogenase 1: FCOL_03970.
Step 4: L-Homoserine => O-Phospho-L-homoserine. Reaction R01771. No gene is listed for this step.
Step 5: O-Phospho-L-homoserine => L-Threonine. Reaction R01466. No gene is listed for this step.

## Serine biosynthesis, glycerate-3P => serine (module M00020, partly present)
Step 1: 3-Phospho-D-glycerate <=> 3-Phosphonooxypyruvate. 3-Phospho-D-glycerate + NAD+ <=> 3-Phosphonooxypyruvate + NADH + H+ (R01513, EC 1.1.1.95). Catalysed by D-3-phosphoglycerate dehydrogenase / 2-oxoglutarate reductase: FCOL_01470, FCOL_11540, FCOL_09550.
Step 2: 3-Phosphonooxypyruvate <=> O-Phospho-L-serine. O-Phospho-L-serine + 2-Oxoglutarate <=> 3-Phosphonooxypyruvate + L-Glutamate (R04173, EC 2.6.1.52). Catalysed by phosphoserine aminotransferase: FCOL_01475.
Step 3: O-Phospho-L-serine => L-Serine. Reaction R00582. No gene is listed for this step.

## Further reactions
Glycine <=> L-Serine. 5,10-Methylenetetrahydrofolate + Glycine + H2O <=> Tetrahydrofolate + L-Serine (R00945, EC 2.1.2.1). Catalysed by glycine hydroxymethyltransferase: glyA (FCOL_05710).
L-Serine => Pyruvate. L-Serine <=> Pyruvate + Ammonia (R00220, EC 4.3.1.17). Catalysed by L-serine dehydratase: FCOL_00960.
L-2,4-Diaminobutanoate => 1,3-Diaminopropane. L-2,4-Diaminobutanoate <=> 1,3-Diaminopropane + CO2 (R07650, EC 4.1.1.86). Catalysed by L-2,4-diaminobutyrate decarboxylase: FCOL_11195.
L-Threonine <=> Glycine. L-Threonine <=> Glycine + Acetaldehyde (R00751, EC 4.1.2.48). Catalysed by threonine aldolase: FCOL_01915.
Glycine <=> L-2-Amino-3-oxobutanoic acid. Acetyl-CoA + Glycine <=> CoA + L-2-Amino-3-oxobutanoic acid (R00371, EC 2.3.1.29). Catalysed by glycine C-acetyltransferase: FCOL_00610, FCOL_09100.
Glycine <=> L-Allothreonine. L-Allothreonine <=> Glycine + Acetaldehyde (R06171, EC 4.1.2.48). Catalysed by threonine aldolase: FCOL_01915.
L-Serine => L-Cysteine. L-Serine + Hydrogen sulfide <=> L-Cysteine + H2O (R00891, EC 4.2.1.22). Catalysed by cystathionine beta-synthase: FCOL_00990, FCOL_10485.
L-Serine => Phosphatidylserine. CDP-diacylglycerol + L-Serine <=> CMP + Phosphatidylserine (R01800, EC 2.7.8.8). Catalysed by CDP-diacylglycerol---serine O-phosphatidyltransferase: FCOL_12705.
L-Serine => L-Tryptophan. L-Serine + Indoleglycerol phosphate <=> L-Tryptophan + D-Glyceraldehyde 3-phosphate + H2O (R02722, EC 4.2.1.20). Catalysed by tryptophan synthase alpha chain: trpA (FCOL_01020); tryptophan synthase beta chain: FCOL_01025.
2-Phospho-D-glycerate <=> 3-Phospho-D-glycerate (R01518, EC 5.4.2.12). Catalysed by 2,3-bisphosphoglycerate-independent phosphoglycerate mutase: FCOL_03305.

## Modules complete in this genome
Cysteine biosynthesis, homocysteine + serine => cysteine (M00338)
Glycine cleavage system (M00621)
